Nucleotide salvage pathway in Erysipelotrichaceae bacterium 6 1 45
Subsystem of AGORA2 Erysipelotrichaceae bacterium 6 1 45, a genome-scale metabolic model of Erysipelotrichaceae bacterium 6 1 45, version 2.01. It holds 4 reactions and 4 genes.

- Adenine + 5-Phospho-alpha-D-ribose 1-diphosphate → AMP + Diphosphate in the cytosol. Adenine Phosphoribosyltransferase (EC 2.4.2.7, 2.4.2.8), encoded by HMPREF0981_RS07290.
- Guanine + 5-Phospho-alpha-D-ribose 1-diphosphate → GMP + Diphosphate in the cytosol. Guanine Phosphoribosyltransferase (EC 2.4.2.22, 2.4.2.7, 2.4.2.8), encoded by HMPREF0981_RS02595.
- Hypoxanthine + 5-Phospho-alpha-D-ribose 1-diphosphate → IMP + Diphosphate in the cytosol. Hypoxanthine Phosphoribosyltransferase (Hypoxanthine) (EC 2.4.2.8), encoded by HMPREF0981_RS02595.
- 5-Phospho-alpha-D-ribose 1-diphosphate + uracil → Diphosphate + UMP in the cytosol. uracil phosphoribosyltransferase (EC 2.4.2.9), encoded by (HMPREF0981_RS23240 or HMPREF0981_RS13835) and HMPREF0981_RS23240.

Genes: HMPREF0981_RS07290, HMPREF0981_RS02595, HMPREF0981_RS23240, HMPREF0981_RS13835